Organism: Lactuca sativa
Source: MapMan bin assignment (PLAZA 5.0)

Genes assigned to this bin (2):
- Lsat_1_v5_gn_8_160141
- Lsat_1_v5_gn_8_160220

MapMan bin: Protein biosynthesis > ribosome biogenesis > large ribosomal subunit (LSU) > LSU processome > pre-60S ribosomal subunit nuclear assembly > regulatory GTPase (NOG1)
Identifier: 17.1.2.2.1.14
Parent bin: Protein biosynthesis > ribosome biogenesis > large ribosomal subunit (LSU) > LSU processome > pre-60S ribosomal subunit nuclear assembly
